# Glyoxylate and dicarboxylate metabolism - Dermabacter hominis
KEGG pathway dhm00630
Organism: Dermabacter hominis (Prokaryotes > Bacteria > Actinomycetota > Dermabacter)
Projected from a reference pathway through KEGG orthologs, so not all of it need apply to this organism.
Class: Metabolism > Carbohydrate metabolism

Reactions:
Propanoyl-CoA => (S)-Methylmalonyl-CoA. ATP + Propanoyl-CoA + HCO3- <=> ADP + Orthophosphate + (S)-Methylmalonyl-CoA (R01859, EC 6.4.1.3). Catalysed by propionyl-CoA/long-chain acyl-CoA carboxylase carboxyl transferase subunit: CYJ49_009010.
Hydrogen peroxide => Oxygen. 2 Hydrogen peroxide <=> Oxygen + 2 H2O (R00009, EC 1.11.1.6). Catalysed by catalase: CYJ49_007715.
Glycine => L-Serine. 5,10-Methylenetetrahydrofolate + Glycine + H2O <=> Tetrahydrofolate + L-Serine (R00945, EC 2.1.2.1). Catalysed by glycine hydroxymethyltransferase: glyA (CYJ49_008910).
Glycine => Ammonia. Glycine + Tetrahydrofolate + NAD+ <=> 5,10-Methylenetetrahydrofolate + Ammonia + CO2 + NADH + H+ (R01221, EC 1.4.1.27). Catalysed by glycine cleavage system P protein (glycine dehydrogenase): gcvP (CYJ49_002000); dihydrolipoyl dehydrogenase: lpdA (CYJ49_000885); glycine cleavage system H protein: gcvH (CYJ49_002005).
Acetyl-CoA + Oxaloacetate <=> Citrate. Citrate + CoA <=> Acetyl-CoA + H2O + Oxaloacetate (R00351, EC 2.3.3.1). Catalysed by citrate synthase: CYJ49_002565.
Citrate <=> cis-Aconitate. Citrate <=> cis-Aconitate + H2O (R01325, EC 4.2.1.3). Catalysed by aconitate hydratase A / 2-methylisocitrate dehydratase: acnA (CYJ49_000200).
cis-Aconitate <=> Isocitrate. Isocitrate <=> cis-Aconitate + H2O (R01900, EC 4.2.1.3). Catalysed by aconitate hydratase A / 2-methylisocitrate dehydratase: acnA.
Formate <=> CO2. Formate + NAD+ <=> H+ + CO2 + NADH (R00519, EC 1.17.1.9). Catalysed by formate dehydrogenase iron-sulfur subunit: CYJ49_002325.
2-Oxoglutarate + Glyoxylate => 2-Hydroxy-3-oxoadipate. 2-Hydroxy-3-oxoadipate + CO2 <=> 2-Oxoglutarate + Glyoxylate (R00474, EC 2.2.1.5). Catalysed by multifunctional 2-oxoglutarate metabolism enzyme: CYJ49_009615.
L-Glutamate => L-Glutamine. ATP + L-Glutamate + Ammonia <=> ADP + Orthophosphate + L-Glutamine (R00253, EC 6.3.1.2). Catalysed by glutamine synthetase: glnA (CYJ49_000920), CYJ49_000935, CYJ49_005625.
D-Glycerate => 2-Phospho-D-glycerate. D-Glycerate + ATP <=> 2-Phospho-D-glycerate + ADP (R08572, EC 2.7.1.165). Catalysed by glycerate 2-kinase: CYJ49_005315.
N-Formylderivatives => Formate. Formamide + H2O <=> Formate + Ammonia (R00524, EC 3.5.1.49). Catalysed by formamidase: CYJ49_003195.
